PlantSEED subsystem: Beta alanine biosynthesis

Organism: Coccomyxa subellipsoidea C-169. PlantSEED functional roles with their genes and reactions; genes were assigned by protein similarity to curated Arabidopsis enzymes.

Dihydropyrimidine dehydrogenase (EC 1.3.1.2)
  genes: 18241
  NADP + Hydrouracil <=> NADPH + H+ + Uracil
Dihydropyrimidinase (EC 3.5.2.2)
  genes: 11195
  H2O + Hydrouracil <=> H+ + 3-Ureidopropanoate

Class: Amino acids

MetaCyc pathways covered: uracil degradation I (reductive)